L-glutamate degradation I

Organism: Cicer arietinum ICC4958
Source: Carietinum_icc4958Cyc enzyme list, placed on PMN pathways by enzyme name (computationally predicted pathway/genome database)

Identifier: GLUTAMATE-DEG1-PWY
Synonyms: GDH shunt
Pathway class: L-glutamate Degradation
Evidence in the reference record: computational

Summary (from the reference record of this pathway):
Plants have evolved to capture available carbon and nitrogen and to maintain the balance of the two to meet different needs of cells for carbon and nitrogen compounds. The ammonia assimilation cycle, involving glutamine synthetase and glutamate synthase, and the glutamate dehydrogenase shunt (GDH shunt) play important roles in the maintenance of carbon and nitrogen balance. The former stores extra nitrogen in the form of glutamate, the latter returns carbons in the amino acid back to carbon metabolism. Under severe carbon shortage conditions, glutamate is converted to 2-oxoglutarate via the GDH shunt. 2-oxoglutarate then enters the TCA cycle and carbon metabolism. Plants lacking the capability of operating the GDH shunt, such as the glutamate dehydrogenase null mutants, have inhibited growth, especially under stress when carbon metabolism is in intense demand[PMID 8643469]. The GDH shunt is also thought to provide a means in maintaining the internal glutamate concentration which was shown remarkably constant in Arabidopsis leaves. The only enzyme involved in the GDH shunt, glutamate dehydrogenase, is NADH-dependent and is located in the mitochondria.

Reaction steps:
1. L-glutamate + H2O + NAD+ => 2-oxoglutarate + ammonium + NADH + H+ (EC 1.4.1.2; GLUTAMATE-DEHYDROGENASE-RXN)
   enzyme: NAD-dependent glutamate dehydrogenase, encoded by Ca_06883, Ca_01652, Ca_20899, Ca_20956, Ca_04621, Ca_22650

Genes (6): Ca_06883, Ca_01652, Ca_20899, Ca_20956, Ca_04621, Ca_22650
